# Amino sugar and nucleotide sugar metabolism - Oceanobacillus iheyensis
KEGG pathway oih00520
Organism: Oceanobacillus iheyensis (Prokaryotes > Bacteria > Bacilli > Oceanobacillus)
Genes are placed on KEGG's reference pathway by orthology. The organism may not use every step.
Class: Metabolism > Glycan biosynthesis and metabolism

UDP-MurNAc biosynthesis, Fru-6P => UDP-MurNAc (module M00995, complete in this genome):
1) D-Fructose 6-phosphate => D-Glucosamine 6-phosphate. L-Glutamine + D-Fructose 6-phosphate <=> L-Glutamate + D-Glucosamine 6-phosphate (R00768, EC 2.6.1.16). Catalysed by glutamine---fructose-6-phosphate transaminase (isomerizing): OB0235.
2) D-Glucosamine 6-phosphate <=> alpha-D-Glucosamine 1-phosphate. alpha-D-Glucosamine 1-phosphate <=> D-Glucosamine 6-phosphate (R02060, EC 5.4.2.10). Catalysed by phosphoglucosamine mutase: OB0232.
3) alpha-D-Glucosamine 1-phosphate => N-Acetyl-alpha-D-glucosamine 1-phosphate. Acetyl-CoA + alpha-D-Glucosamine 1-phosphate <=> CoA + N-Acetyl-alpha-D-glucosamine 1-phosphate (R05332, EC 2.3.1.157). Catalysed by bifunctional UDP-N-acetylglucosamine pyrophosphorylase / glucosamine-1-phosphate N-acetyltransferase: OB0058.
4) N-Acetyl-alpha-D-glucosamine 1-phosphate => UDP-N-acetyl-alpha-D-glucosamine. UTP + N-Acetyl-alpha-D-glucosamine 1-phosphate <=> Diphosphate + UDP-N-acetyl-alpha-D-glucosamine (R00416, EC 2.7.7.23). Catalysed by bifunctional UDP-N-acetylglucosamine pyrophosphorylase / glucosamine-1-phosphate N-acetyltransferase: OB0058.
5) UDP-N-acetyl-alpha-D-glucosamine => UDP-N-acetyl-3-(1-carboxyvinyl)-D-glucosamine. Phosphoenolpyruvate + UDP-N-acetyl-alpha-D-glucosamine <=> UDP-N-acetyl-3-(1-carboxyvinyl)-D-glucosamine + Orthophosphate (R00660, EC 2.5.1.7). Catalysed by UDP-N-acetylglucosamine 1-carboxyvinyltransferase: murZ (OB3003), murA (OB2972).
6) UDP-N-acetyl-3-(1-carboxyvinyl)-D-glucosamine => UDP-N-acetylmuramate. UDP-N-acetylmuramate + NAD+ <=> UDP-N-acetyl-3-(1-carboxyvinyl)-D-glucosamine + NADH + H+ (R03191, EC 1.3.1.98). Catalysed by UDP-N-acetylmuramate dehydrogenase: OB0556. Alternatively: UDP-N-acetylmuramate + NADP+ <=> UDP-N-acetyl-3-(1-carboxyvinyl)-D-glucosamine + NADPH + H+ (R03192, EC 1.3.1.98). Catalysed by UDP-N-acetylmuramate dehydrogenase: OB0556.

UDP-Glc biosynthesis, Glc => UDP-Glc (module M00549, complete in this genome):
1) alpha-D-Glucose => alpha-D-Glucose 6-phosphate. ATP + alpha-D-Glucose <=> ADP + alpha-D-Glucose 6-phosphate (R01786, EC 2.7.1.2). Catalysed by glucokinase: OB1919.
2) alpha-D-Glucose 6-phosphate <=> D-Glucose 1-phosphate. D-Glucose 1-phosphate <=> alpha-D-Glucose 6-phosphate (R00959, EC 5.4.2.2). Catalysed by phosphoglucomutase: OB3037.
3) D-Glucose 1-phosphate <=> UDP-glucose. UTP + D-Glucose 1-phosphate <=> Diphosphate + UDP-glucose (R00289, EC 2.7.7.9). Catalysed by UTP--glucose-1-phosphate uridylyltransferase: OB2894, OB2930.

UDP-GlcA/GalA biosynthesis, UDP-Glc => UDP-GlcA => UDP-GalA (module M00999, complete in this genome):
1) UDP-glucose => UDP-glucuronate. UDP-glucose + H2O + 2 NAD+ <=> UDP-glucuronate + 2 NADH + 2 H+ (R00286, EC 1.1.1.22). Catalysed by UDPglucose 6-dehydrogenase: OB2929, OB2884.
2) UDP-glucuronate <=> UDP-D-galacturonate (R01385, EC 5.1.3.6). Catalysed by UDP-glucuronate 4-epimerase: OB2883.

Further reactions:
  D-Fructose 6-phosphate <=> D-Mannose 6-phosphate. D-Mannose 6-phosphate <=> D-Fructose 6-phosphate (R00772, EC 5.3.1.8). Catalysed by mannose-6-phosphate isomerase: OB2765.
  UDP-glucose <=> UDP-alpha-D-galactose (R00291, EC 5.1.3.2). Catalysed by UDP-glucose 4-epimerase: OB2082.
  D-Glucosamine 6-phosphate => D-Fructose 6-phosphate. D-Glucosamine 6-phosphate + H2O <=> D-Fructose 6-phosphate + Ammonia (R00765, EC 3.5.99.6). Catalysed by glucosamine-6-phosphate deaminase: OB0611.
  UDP-N-acetyl-alpha-D-glucosamine <=> UDP-N-acetyl-D-galactosamine (R00418, EC 5.1.3.7). Catalysed by UDP-N-acetylglucosamine/UDP-N-acetyl-alpha-D-glucosaminouronate 4-epimerase: OB2082.
  Chitin => N-Acetyl-D-glucosamine. Chitin + H2O <=> N-Acetyl-D-glucosamine + Chitin (R01206, EC 3.2.1.14). Catalysed by chitinase: OB0791.
  N-Acetyl-D-mannosamine 6-phosphate <=> N-Acetyl-D-glucosamine 6-phosphate. N-Acetyl-D-glucosamine 6-phosphate <=> N-Acetyl-D-mannosamine 6-phosphate (R02087, EC 5.1.3.9). Catalysed by N-acylglucosamine-6-phosphate 2-epimerase: OB2795.
  N-Acetyl-D-glucosamine 6-phosphate => D-Glucosamine 6-phosphate. N-Acetyl-D-glucosamine 6-phosphate + H2O <=> D-Glucosamine 6-phosphate + Acetate (R02059, EC 3.5.1.25). Catalysed by N-acetylglucosamine-6-phosphate deacetylase: nagA (OB2907).
  N-Acetyl-D-glucosamine => N-Acetyl-D-glucosamine 6-phosphate. Protein N(pi)-phospho-L-histidine + N-Acetyl-D-glucosamine <=> Protein histidine + N-Acetyl-D-glucosamine 6-phosphate (R05199, EC 2.7.1.193). Catalysed by sugar PTS system EIIA component: OB2758.
  D-Glucosamine => D-Glucosamine 6-phosphate. Protein N(pi)-phospho-L-histidine + D-Glucosamine <=> Protein histidine + D-Glucosamine 6-phosphate (R02631, EC 2.7.1.-). Catalysed by D-glucosamine PTS system EIICBA component: PTS system (OB1882).
  Chitin => Chitobiose. Chitin + H2O <=> Chitobiose + Chitin (R02334, EC 3.2.1.14). Catalysed by chitinase: OB0791.
  Chitobiose => N-Acetyl-D-glucosamine. Chitobiose + H2O <=> 2 N-Acetyl-D-glucosamine (R00022, EC 3.2.1.52). Catalysed by beta-N-acetylhexosaminidase: OB1299, OB0270, OB3206; hexosaminidase: OB3212.
  N-Acetylmuramic acid 6-phosphate <=> N-Acetyl-D-glucosamine 6-phosphate. (R)-Lactate + N-Acetyl-D-glucosamine 6-phosphate <=> N-Acetylmuramic acid 6-phosphate + H2O (R08555, EC 4.2.1.126). Catalysed by N-acetylmuramic acid 6-phosphate etherase: OB0614.
  N-Acetylmuramate => N-Acetylmuramic acid 6-phosphate. N-Acetylmuramate + Protein N(pi)-phospho-L-histidine <=> N-Acetylmuramic acid 6-phosphate + Protein histidine (R08559, EC 2.7.1.192). Catalysed by sugar PTS system EIIA component: OB2758.
  alpha-D-Glucose 6-phosphate <=> beta-D-Fructose 6-phosphate (R02740, EC 5.3.1.9). Catalysed by glucose-6-phosphate isomerase: pgi (OB2336).
  alpha-D-Glucose 6-phosphate <=> D-Fructose 6-phosphate (R13199, EC 5.3.1.9). Catalysed by glucose-6-phosphate isomerase: pgi.
  D-Glucose 1-phosphate <=> ADP-glucose. ATP + D-Glucose 1-phosphate <=> Diphosphate + ADP-glucose (R00948, EC 2.7.7.27). Catalysed by glucose-1-phosphate adenylyltransferase: OB0408, OB0407.
  1,4-beta-D-Xylan => D-Xylose. D-Xylose + 1,4-beta-D-Xylan <=> 1,4-beta-D-Xylan + H2O (R01433, EC 3.2.1.37). Catalysed by xylan 1,4-beta-xylosidase: OB3125, OB2087.
  D-Mannose => D-Mannose 6-phosphate. Protein N(pi)-phospho-L-histidine + D-Mannose <=> Protein histidine + D-Mannose 6-phosphate (R02630, EC 2.7.1.191). Catalysed by mannose PTS system EIIA component: OB3375; mannose PTS system EIIC component: OB3374; mannose PTS system EIID component: OB3373.
  D-Fructose => D-Fructose 6-phosphate. ATP + D-Fructose <=> ADP + D-Fructose 6-phosphate (R00760, EC 2.7.1.4). Catalysed by fructokinase: OB2757.
  D-Glucose => alpha-D-Glucose 6-phosphate. Protein N(pi)-phospho-L-histidine + D-Glucose <=> Protein histidine + alpha-D-Glucose 6-phosphate (R02738, EC 2.7.1.199). Catalysed by sugar PTS system EIIA component: OB2758; glucose PTS system EIICBA or EIICB component: PTS system.

Other genes on the map:
  OB2080: UDP-glucose:GDP-mannose dehydrogenase (lipopolysaccharide biosynthesis) [K13015; EC 1.1.1.136]
  OB2895: UDP-glucose:GDP-mannose dehydrogenase (lipopolysaccharide biosynthesis) [K13015; EC 1.1.1.136]
  OB2931: Vi polysaccharide biosynthesis [K02474; EC 1.1.1.136, 1.1.1.-]

Modules complete in this genome:
  UDP-Glc biosynthesis, Glc => UDP-Glc (M00549)
  UDP-GlcNAc biosynthesis, prokaryotes, Fru-6P => UDP-GlcNAc (M00909)
  UDP-MurNAc biosynthesis, Fru-6P => UDP-MurNAc (M00995)
  UDP-GlcA/GalA biosynthesis, UDP-Glc => UDP-GlcA => UDP-GalA (M00999)
